Organism: Solanum lycopersicum
Source: MapMan bin assignment (PLAZA 5.0)

Genes assigned to this bin (4):
- LOC101256911 (pyruvate decarboxylase 1)
- LOC101254910 (pyruvate decarboxylase 2)
- LOC101247173 (pyruvate decarboxylase 1-like)
- LOC101246495 (pyruvate decarboxylase 1)

MapMan bin: Carbohydrate metabolism > fermentation > acetic acid biosynthesis > pyruvate decarboxylase (PDC)
Identifier: 3.11.1.1
Parent bin: Carbohydrate metabolism > fermentation > acetic acid biosynthesis
